EMBL GEMs Nocardia otitidiscaviarum NBRC 14405: genome-scale metabolic model of Nocardia otitidiscaviarum NBRC 14405
Built automatically with CarveMe from the RefSeq genome (Machado et al. 2018, PMID 30192979).

The model has 1548 reactions, 1082 metabolites and 1005 genes. Metabolites by compartment: cytosol 799, periplasm 149, extracellular space 134.
The model file names no subsystems; reactions are grouped by the subsystem or pathway that their identifiers have in BiGG, VMH, KEGG or MetaCyc, so a group may be only a fragment of its pathway.

Subsystems (reactions, genes):
- Transport, Inner Membrane: 135, 73
- Exchange and demand reactions: 134, 0
- Cofactor and Prosthetic Group Biosynthesis: 114, 114
- Cell Envelope Biosynthesis: 112, 51
- Nucleotide Salvage Pathway: 87, 64
- Glycerophospholipid metabolism: 80, 25
- Transport: 80, 88
- Alternate Carbon Metabolism: 75, 80
- Membrane Lipid Metabolism: 51, 35
- Transport, Outer Membrane Porin: 41, 1
- Transport, extracellular: 39, 31
- Inorganic Ion Transport and Metabolism: 38, 34
- Arginine and proline metabolism: 33, 32
- Purine and Pyrimidine Biosynthesis: 21, 28
- Glycolysis / Gluconeogenesis: 21, 36
- Tyrosine, Tryptophan, and Phenylalanine Metabolism: 20, 18
- Oxidative Phosphorylation: 20, 43
- Valine, leucine, and isoleucine metabolism: 19, 21
- Reactions with no subsystem: 18, 13
- Methionine Metabolism: 16, 16
- Histidine metabolism: 16, 20
- Folate Metabolism: 16, 16
- Citric Acid Cycle: 14, 22
- Pyruvate metabolism: 13, 13
- Nitrogen metabolism: 13, 14
- Threonine and Lysine Metabolism: 13, 22
- Membrane Metabolism: 12, 6
- Fatty Acid Metabolism: 12, 8
- Aromatic Compound degradation: 11, 9
- Carbohydrates and related molecules: 11, 5
- Pentose phosphate pathway: 10, 11
- Murein Recycling: 9, 6
- Cysteine Metabolism: 9, 16
- Glycine and Serine Metabolism: 9, 12
- Amino acids and related molecules: 8, 5
- Alanine and Aspartate Metabolism: 8, 14
- Anaplerotic Reactions: 8, 8
- Transport, Outer Membrane: 7, 2
- Tyrosine metabolism: 7, 6
- Vitamins and Cofactor Biosynthesis: 7, 5
- Redox Metabolism: 7, 10
- Lysine metabolism: 6, 6
- Fatty acid activation: 6, 10
- Lipids: 5, 5
- Valine, leucine and isoleucine degradation: 5, 3
- Glutamate metabolism: 5, 6
- TCA cycle: 4, 7
- Sulfur metabolism: 4, 4
- Methylglyoxal Metabolism: 4, 8
- Other Amino Acid Metabolism: 4, 3
- 4 hydroxyphenylacetate catabolism: 4, 3
- Polyprenyl Metabolism: 4, 1
- Central Metabolism: 4, 4
- Aromatic Acid Breakdown: 3, 2
- Fatty Acid Degradation: 3, 10
- Propanoate metabolism: 3, 10
- Butanoate metabolism: 3, 4
- Nucleotide Metabolism: 3, 3
- Amino Acid Metabolism: 3, 5
- Glycine, serine and threonine metabolism: 3, 5
- Membrane bioenergetics: 3, 3
- Pyrimidine metabolism: 3, 3
- Phosphate and sulfur: 3, 1
- Glyoxylate Metabolism: 3, 4
- Glyoxylate and dicarboxylate metabolism: 3, 5
- Glycine, serine, alanine, and threonine metabolism: 3, 2
- Murein Biosynthesis: 3, 5
- Energy Metabolism: 3, 3
- Glycolysis: 2, 2
- Purine synthesis: 2, 1
- Glycerolipid metabolism: 2, 4
- ATP-driven transport: 2, 7
- Alternate Carbon and Nitrogen source, Amines and Polyamines Metabolism: 2, 3
- Starch and sucrose metabolism: 2, 2
- Transport, ABC system: 2, 8
- Riboflavin metabolism: 2, 3
- Photosynthesis: 2, 1
- Galactose metabolism: 2, 0
- Channel-type facilitator: 2, 3
- Fructose and mannose metabolism: 2, 2
- Sugar Metabolism: 2, 1
- NAD Metabolism: 2, 1
- Biomass and maintenance functions: 2, 4
- Gluconeogenesis: 2, 5
- Respiration: 2, 2
- Cofactor Metabolism: 2, 2
- Benzoate degradation: 1, 2
- Urea cycle and metabolism of amino groups: 1, 1
- Aminosugars metabolism: 1, 1
- Transport of unknown mechanism: 1, 0
- Thiamine metabolism: 1, 1
- IMP Biosynthesis: 1, 3
- Ubiquinone Biosynthesis: 1, 1
- Putative Transporters: 1, 1
- Folate biosynthesis: 1, 0
- UTP/CTP de novo Synthesis: 1, 1
- Methane metabolism: 1, 2
- Wood Ljungadhl Pathway: 1, 1
- Respiratory chain: 1, 2
- One carbon pool by folate: 1, 3
- Glutathione metabolism: 1, 1
- Citrate cycle (TCA cycle): 1, 1
- Inositol phosphate metabolism: 1, 1
- 1 2 Propanediol Catabolism: 1, 1
- Inositol Metabolism: 1, 2
- Nicotinate and nicotinamide metabolism: 1, 1
- Purine metabolism: 1, 1
- Other: 1, 0
- Nitrite metabolism: 1, 1
- Photorespiration/Glyoxylate Degredation: 1, 0
- CoA Biosynthesis: 1, 1
- Calvin cycle/Pentose phosphate pathway: 1, 0
- Vitamin B6 metabolism: 1, 1
- Pyridoxine Metabolism: 1, 1
- Alternate Carbon source: 1, 0
- Carbon fixation: 1, 2
- Nucleotides: 1, 2
- Secondary transporters: 1, 0
- Oxidoreduction of electron transfer metabolites: 1, 1
- Cofactor and Prosthetic Group Metabolism: 1, 4
- Tryptophan metabolism: 1, 2
- UREA CYCLE: 1, 3
- Nucleotides and nucleic acids: 1, 4
- Aromatic Compounds Degradation, Toluene Pathway: 1, 2

Biomass reaction Biomass reaction: 0.000215957 10-Formyltetrahydrofolate + 0.497466 L-Alanine + 0.000215957 S-Adenosyl-L-methionine + 0.286451 L-Arginine + 0.233442 L-Asparagine + 0.233442 L-Aspartate + 52.4155 ATP + 0.00504062 Calcium + 0.00504062 Chloride + 0.000557809 Coenzyme A + 9.68419e-05 Co2+ + 0.129292 CTP + 0.000686609 Cu2+ + 0.0886878 L-Cysteine + 0.0253397 DATP + 0.0261638 DCTP + 0.0261638 DGTP + 0.0253397 DTTP + 0.000215957 Flavin adenine dinucleotide oxidized + 0.00650293 Fe2+ + 0.00756142 Fe3+ + 0.254849 L-Glutamine + 0.254849 L-Glutamate + 0.59329 Glycine + 0.208303 GTP + 47.0666 H2O + 0.0917461 L-Histidine + 0.281354 L-Isoleucine + 0.189029 Potassium + 0.436303 L-Leucine + 0.332324 L-Lysine + 0.148832 L-Methionine + 0.00840103 Magnesium + 0.000215957 5,10-Methylenetetrahydrofolate + 0.000669178 Mn2+ + 9.68419e-05 Menaquinol 8 + 0.00177318 Nicotinamide adenine dinucleotide + 0.000432883 Nicotinamide adenine dinucleotide phosphate + 0.179414 L-Phenylalanine + 0.214074 L-Proline + 0.000215957 Pyridoxal 5'-phosphate + 0.000215957 Riboflavin + 0.208977 L-Serine + 0.004201 Sulfate + 0.000215957 5,6,7,8-Tetrahydrofolate + 0.000215957 Thiamine diphosphate + 0.245675 L-Threonine + 0.0550478 L-Tryptophan + 0.133541 L-Tyrosine + 0.0968419 Undecaprenyl-diphospho-N-acetylmuramoyl-(N-acetylglucosamine)-L-ala-D-glu-meso-2,6-diaminopimeloyl-D-ala-D-ala + 0.139553 UTP + 0.409798 L-Valine + 0.000330231 Zinc => 52.2462 ADP + 52.2462 H+ + 52.242 Phosphate + 0.749462 Diphosphate